Cationic antimicrobial peptide (CAMP) resistance - Staphylococcus lutrae
KEGG pathway slz01503
Organism: Staphylococcus lutrae (Prokaryotes > Bacteria > Bacilli > Staphylococcus)
The steps and any description are KEGG's general ones. This genome's genes are matched to them by orthology.
Class: Human Diseases > Drug resistance: antimicrobial

Cationic antimicrobial peptides (CAMPs) play an important role in host defense against microbial infection and are key components of the innate immune response. These are found among all classes of life ranging from prokaryotes to humans. In addition to the natural peptides, thousands of synthetic variants have been produced. CAMPs weaken the integrity of the bacterial inner and outer membranes and subsequently kill bacterial cells. On the other hand, bacteria have developed a number of mechanisms against CAMPs. These resistance mechanisms include decreased affinity to CAMPs by substitution of anionic cell surface constituents with cationic molecules; biosynthesis and crosslinking of cell envelope components; external trapping mechanisms that bind or neutralize the CAMPs by direct secretion of proteins, or the release of CAMPs binding molecules from the host cell surface; membrane efflux pumps; and production of peptidases.

Interactions and regulation (reference wiring, genes placed by orthology)
* Key: -> activation, -| inhibition, => induced expression, =| repressed expression, --- binding, -+- dissociation, ..> indirect effect, -/- lost interaction, ... state change.
* Polymyxin B (INN) -> B5P37_07735 [graS]
* B5P37_07735 [graS] -> B5P37_07730 [graR]
* B5P37_07730 [graR] => B5P37_09130 [dltA]; B5P37_09125 [dltB]; B5P37_09120 [dltC]; B5P37_09115 [dltD]; B5P37_11010 [mprF]
* B5P37_09115 [dltD] --- B5P37_09125 [dltB]
* B5P37_04350 [aur] -| LL-37
* B5P37_09120 [dltC] --- D-Alanine

Genes
* B5P37_00505: cell wall amidase [K01448; EC 3.5.1.28]
* B5P37_09105: serine protease [K04771; EC 3.4.21.107]
* B5P37_00930: serine protease [K04771; EC 3.4.21.107]
* B5P37_07735: ATP-binding protein [K19077; EC 2.7.13.3]
* B5P37_07730: DNA-binding response regulator [K19078]
* B5P37_09130: D-alanine--poly(phosphoribitol) ligase subunit 1 [K03367; EC 6.1.1.13]
* B5P37_09125: D-alanyl-lipoteichoic acid biosynthesis protein DltB [K03739]
* B5P37_09120: D-alanine--poly(phosphoribitol) ligase subunit 2 [K14188; EC 6.1.1.13]
* B5P37_09115: D-alanyl-lipoteichoic acid biosynthesis protein DltD [K03740]
* B5P37_11010: phosphatidylglycerol lysyltransferase [K14205; EC 2.3.2.3]
* B5P37_04350: aureolysin [K01401; EC 3.4.24.29]

Modules complete in this genome
* Cationic antimicrobial peptide (CAMP) resistance, dltABCD operon (M00725)
* Cationic antimicrobial peptide (CAMP) resistance, lysyl-phosphatidylglycerol (L-PG) synthase MprF (M00726)
